Carnitine metabolism in Phytopseudomonas argentinensis

Class: Amine and polyamine metabolism. Proteins placed by automatic annotation (unreviewed entries).

Member: carnitine 3-dehydrogenase (EC 1.1.1.108). Genes: SAMN05216602_4573 (A0A1I3Q3G5)
  carnitine + NAD(+) = 3-dehydrocarnitine + NADH + H(+) [RHEA:19265]
